MapMan bin: Photosynthesis > photophosphorylation > chlororespiration > PTOX terminal oxidase
Species: Ostreococcus lucimarinus
Database: MapMan bin assignment (Mercator4 X4, Ensembl Plants 39)
Identifier: 1.1.8.2
Parent bin: Photosynthesis > photophosphorylation > chlororespiration

Genes assigned to this bin (2):
- OSTLU_5300 (hypothetical protein)
- OSTLU_10319 (hypothetical protein)
